XMP biosynthesis via de novo pathway in Limimonas halophila

Class: Purine metabolism. Proteins placed by automatic annotation (unreviewed entries).

Sub-pathway: XMP from IMP
Step 1 of 1: IMP dehydrogenase (EC 1.1.1.205). Genes: guaB (SAMN05216241_101559, A0A1G7MCI1)
  IMP + NAD(+) + H2O = XMP + NADH + H(+) [RHEA:11708]
